Fluorobenzoate degradation in Mycolicibacterium aubagnense
Subsystem of 319707.12 (emmamglass/ProbioticsAndWomensHealth), a genome-scale metabolic model of Mycolicibacterium aubagnense. It holds 8 reactions and 12 genes.
The model file names no subsystems; reactions are grouped by the subsystem or pathway that their identifiers have in BiGG, VMH, KEGG or MetaCyc, so a group may be only a fragment of its pathway.
Identifiers like kal:KALB_5842 are KEGG genes, often of other species, which seem to stand in for this genome's matching genes.

reaction | equation | compartment | EC | gene rule | PMID
5-fluoromuconolactone lactonohydrolase | 5-Fluoromuconolactone + H2O <-> F- + 2 H+ + Maleylacetate | cytosol | 3.1.1.45 | kal:KALB_5842 or mll:B1R94_13505 or alf:CFBP5473_12545 or mdx:BTO20_37475 or myn:MyAD_11465 or arh:AHiyo8_61620 or mye:AB431_20445 or actw:F7P10_19820 | -
4-fluoromuconolactone lactonohydrolase | 4-Fluoromuconolactone + H2O <-> 2 H+ + F- + Maleylacetate | cytosol | 3.1.1.45 | kal:KALB_5842 or mll:B1R94_13505 or alf:CFBP5473_12545 or mdx:BTO20_37475 or myn:MyAD_11465 or arh:AHiyo8_61620 or mye:AB431_20445 or actw:F7P10_19820 | -
3,5-dibromo-4-hydroxybenzamide hydro-lyase (nitrile-forming) | Bromoxynil + H2O <-> 3,5-Dibromo-4-hydroxybenzamide | cytosol | 4.2.1.84 | shy:SHJG_0832 or phr:C6569_03210 | -
4-fluorobenzoate,NADH:oxygen oxidoreductase (1,2-hydroxylating) | 4-Fluorobenzoate + NADH + O2 + H+ <-> 4-Fluorocyclohexadiene-cis,cis-1,2-diol-1-carboxylate + NAD | cytosol | 1.14.12.10 | mav:MAV_5083 or nfr:ERS450000_01244 | -
2-fluorobenzoate,NADH:oxygen oxidoreductase (1,2-hydroxylating) | 2-Fluorobenzoate + NADH + O2 + H+ <-> 2-Fluorocyclohexadiene-cis,cis-1,2-diol-1-carboxylate + NAD | cytosol | 1.14.12.10 | mav:MAV_5083 or nfr:ERS450000_01244 | -
3-fluorobenzoate,NADH:oxygen oxidoreductase (1,2-hydroxylating) | 3-Fluorobenzoate + NADH + O2 + H+ <-> 3-Fluorocyclohexadiene-cis,cis-1,2-diol-1-carboxylate + NAD | cytosol | 1.14.12.10 | mav:MAV_5083 or nfr:ERS450000_01244 | -
2-fluorobenzoate,NADH:oxygen oxidoreductase (1,2-hydroxylating) | NADH + O2 + H+ + 2-Fluorobenzoate <-> 6-Fluorocyclohexadiene-cis,cis-1,2-diol-1-carboxylate + NAD | cytosol | 1.14.12.10 | mav:MAV_5083 or nfr:ERS450000_01244 | -
3-fluorobenzoate,NADH:oxygen oxidoreductase (1,2-hydroxylating) | NADH + O2 + H+ + 3-Fluorobenzoate <-> 5-Fluorocyclohexadiene-cis,cis-1,2-diol-1-carboxylate + NAD | cytosol | 1.14.12.10 | mav:MAV_5083 or nfr:ERS450000_01244 | -